AGORA2 Weissella ceti NC36: Aminosugar metabolism
Organism: Weissella ceti NC36
10 reactions and 7 genes.

1. N-Acetylglucosamine-6-Phosphate Deacetylase, EC 3.5.1.25
   N-acetyl-D-glucosamine 6-phosphate(2-) + H2O -> Acetate + D-Glucosamine 6-phosphate  (cytosol)
   Genes: WCNC_RS00760

2. Glucosamine-6-Phosphate Deaminase, EC 3.5.99.6
   D-Glucosamine 6-phosphate + H2O -> D-Fructose 6-phosphate + Ammonium  (cytosol)
   Genes: WCNC_RS02320

3. Glutamine-Fructose-6-Phosphate Transaminase, EC 2.6.1.16
   D-Fructose 6-phosphate + L-glutamine -> D-Glucosamine 6-phosphate + L-glutamate  (cytosol)
   Genes: WCNC_RS04970

4. UDP-N-Acetylglucosamine Diphosphorylase, EC 2.7.7.23
   N-Acetyl-D-glucosamine 1-phosphate + H+ + UTP -> Diphosphate + UDP-N-acetyl-alpha-D-glucosamine(2-)  (cytosol)
   Genes: WCNC_RS01115 and WCNC_RS01115

5. UDP-N-acetylglucosamine 2-epimerase, EC 5.1.3.14
   UDP-N-acetyl-alpha-D-glucosamine(2-) <-> UDP-N-acetyl-D-mannosamine  (cytosol)

6. beta-1,4-N-acetylmannosaminyltransferase, EC 2.4.1.187
   UDP-N-acetyl-D-mannosamine + Undecaprenyl diphospho N-acetyl-glucosamine <-> N-Acetyl-beta-D-mannosaminyl-1,4-N-acetyl-D- glucosaminyldiphosphoundecaprenol + H+ + UDP  (cytosol)

7. UDP-N-Acetylglucosamine 4-Epimerase, EC 5.1.3.7
   UDP-N-acetyl-alpha-D-glucosamine(2-) <-> UDP-N-acetyl-D-galactosamine(2-)  (cytosol)
   Genes: WCNC_RS03305

8. UDP-N-acetylglucosamine acyltransferase, EC 2.3.1.129
   (R)-3-Hydroxytetradecanoyl-[acyl-carrier protein] + UDP-N-acetyl-alpha-D-glucosamine(2-) <-> acyl carrier protein + UDP-3-O-(3-hydroxytetradecanoyl)-N-acetylglucosamine  (cytosol)

9. UDP-N-acetylglucosamine 1-carboxyvinyltransferase (EC 2.5.1.7)
   Phosphoenolpyruvate + UDP-N-acetyl-alpha-D-glucosamine(2-) <-> phosphate + UDP-N-acetyl-3-O-(1-carboxyvinyl)-D-glucosamine  (cytosol)
   Genes: WCNC_RS01015

10. UDPgalactopyranose mutase, EC 5.4.99.9
   UDP-D-galactose(2-) -> UDP-D-galacto-1,4-furanose  (cytosol)
   Genes: WCNC_RS04415

Genes: WCNC_RS00760, WCNC_RS02320, WCNC_RS04970, WCNC_RS03305, WCNC_RS01015, WCNC_RS01115, WCNC_RS04415